# Cell cycle organisation > cell cycle control > regulation > key regulator (RBR)

Organism: Trochodendron aralioides
Source: MapMan bin assignment (PLAZA 5.0)

Genes assigned to this bin (2):
- TAR629G1670
- TAR622G1067

Identifier: 13.1.2.2
Parent bin: Cell cycle organisation > cell cycle control > regulation
